Enzyme classification > EC_2 transferases > EC_2.8 transferase transferring sulfur-containing group
Eragrostis curvula, MapMan bin assignment (PLAZA 5.0)

Identifier: 50.2.8
Parent bin: Enzyme classification > EC_2 transferases

Genes assigned to this bin (38):
EJB05_00207, EJB05_00659, EJB05_00664, EJB05_02818, EJB05_02820, EJB05_09767, EJB05_11359, EJB05_11361, EJB05_11362, EJB05_11363, EJB05_17451, EJB05_19530, EJB05_22462, EJB05_27854, EJB05_32459, EJB05_32460, EJB05_32468, EJB05_32470, EJB05_36998, EJB05_38628, EJB05_38631, EJB05_38632, EJB05_43893, EJB05_43902, EJB05_43916,
EJB05_43923, EJB05_45832, EJB05_48305, EJB05_48309, EJB05_48312, EJB05_49978, EJB05_51616, EJB05_51617, EJB05_54493, EJB05_55511, EJB05_55512, EJB05_55514, LIP1P
